A KEGG organism pathway
Organism: Microbacterium plantarum (Prokaryotes > Bacteria > Actinomycetota > Microbacterium)
The steps and any description are KEGG's general ones. This genome's genes are matched to them by orthology.

## Reaction sequence 1
1. 5-Phospho-alpha-D-ribose 1-diphosphate <=> 1-(5-Phospho-D-ribosyl)-ATP. 1-(5-Phospho-D-ribosyl)-ATP + Diphosphate <=> ATP + 5-Phospho-alpha-D-ribose 1-diphosphate (R01071, EC 2.4.2.17). Catalysed by ATP phosphoribosyltransferase: hisG (VC184_08055).
2. 1-(5-Phospho-D-ribosyl)-ATP => Phosphoribosyl-AMP. 1-(5-Phospho-D-ribosyl)-ATP + H2O <=> Phosphoribosyl-AMP + Diphosphate (R04035, EC 3.6.1.31). Catalysed by phosphoribosyl-ATP pyrophosphohydrolase: VC184_08060.
3. Phosphoribosyl-AMP => 5-(5-Phospho-D-ribosylaminoformimino)-1-(5-phosphoribosyl)-imidazole-4-carboxamide. Phosphoribosyl-AMP + H2O <=> 5-(5-Phospho-D-ribosylaminoformimino)-1-(5-phosphoribosyl)-imidazole-4-carboxamide (R04037, EC 3.5.4.19). Catalysed by phosphoribosyl-AMP cyclohydrolase: hisI (VC184_08045).
4. 5-(5-Phospho-D-ribosylaminoformimino)-1-(5-phosphoribosyl)-imidazole-4-carboxamide <=> N-(5'-Phospho-D-1'-ribulosylformimino)-5-amino-1-(5''-phospho-D-ribosyl)-4-imidazolecarboxamide (R04640, EC 5.3.1.16). Catalysed by phosphoribosyl isomerase A: priA (VC184_04890).
5. N-(5'-Phospho-D-1'-ribulosylformimino)-5-amino-1-(5''-phospho-D-ribosyl)-4-imidazolecarboxamide => D-erythro-1-(Imidazol-4-yl)glycerol 3-phosphate. N-(5'-Phospho-D-1'-ribulosylformimino)-5-amino-1-(5''-phospho-D-ribosyl)-4-imidazolecarboxamide + L-Glutamine <=> D-erythro-1-(Imidazol-4-yl)glycerol 3-phosphate + 1-(5'-Phosphoribosyl)-5-amino-4-imidazolecarboxamide + L-Glutamate (R04558, EC 4.3.2.10). Catalysed by imidazole glycerol-phosphate synthase subunit HisF: hisF (VC184_08050); imidazole glycerol-phosphate synthase subunit HisH: hisH (VC184_04885).
6. D-erythro-1-(Imidazol-4-yl)glycerol 3-phosphate => 3-(Imidazol-4-yl)-2-oxopropyl phosphate. D-erythro-1-(Imidazol-4-yl)glycerol 3-phosphate <=> 3-(Imidazol-4-yl)-2-oxopropyl phosphate + H2O (R03457, EC 4.2.1.19). Catalysed by imidazoleglycerol-phosphate dehydratase: hisB (VC184_04880).
7. 3-(Imidazol-4-yl)-2-oxopropyl phosphate <=> L-Histidinol phosphate. L-Histidinol phosphate + 2-Oxoglutarate <=> 3-(Imidazol-4-yl)-2-oxopropyl phosphate + L-Glutamate (R03243, EC 2.6.1.9). Catalysed by histidinol-phosphate aminotransferase: VC184_04875, VC184_15855.
8. L-Histidinol phosphate => L-Histidinol. L-Histidinol phosphate + H2O <=> L-Histidinol + Orthophosphate (R03013, EC 3.1.3.15). Catalysed by histidinol-phosphatase: VC184_06700.
9. L-Histidinol => L-Histidinal. L-Histidinol + NAD+ <=> L-Histidinal + NADH + H+ (R03012, EC 1.1.1.23). Catalysed by histidinol dehydrogenase: hisD (VC184_05475).
10. L-Histidinal => L-Histidine. L-Histidinal + H2O + NAD+ <=> L-Histidine + NADH + H+ (R01163, EC 1.1.1.23). Catalysed by histidinol dehydrogenase: hisD.

## Compounds on the reference map, across all species
L-Glutamate; 2-Oxoglutarate; L-Aspartate; 5-Phospho-alpha-D-ribose 1-diphosphate; L-Histidine; Carnosine; Histamine; N-Formimino-L-glutamate; Urocanate; L-Histidinol; N-Formyl-L-aspartate; N-Formyl-L-glutamate; L-Histidinol phosphate; N(pi)-Methyl-L-histidine; beta-Alanyl-N(pi)-methyl-L-histidine; 3-(Imidazol-4-yl)-2-oxopropyl phosphate; L-Histidinal; 1-(5-Phospho-D-ribosyl)-ATP; Phosphoribosyl-AMP; Imidazole-4-acetate; Imidazol-5-yl-pyruvate; N-Formimino-L-aspartate; 4-Imidazolone-5-propanoate; 1-(5-Phosphoribosyl)imidazole-4-acetate; D-erythro-1-(Imidazol-4-yl)glycerol 3-phosphate; 1-(5'-Phosphoribosyl)-5-amino-4-imidazolecarboxamide; 5-(5-Phospho-D-ribosylaminoformimino)-1-(5-phosphoribosyl)-imidazole-4-carboxamide; N-(5'-Phospho-D-1'-ribulosylformimino)-5-amino-1-(5''-phospho-D-ribosyl)-4-imidazolecarboxamide; N-Methylhistamine; Imidazole-4-acetaldehyde; (1-Ribosylimidazole)-4-acetate; 4-Imidazolone-5-acetate; 4-(beta-Acetylaminoethyl)imidazole; Hydantoin-5-propionate; Imidazole lactate; Ergothioneine; Thiourocanic acid; 4-Oxoglutaramate; Hercynine; Methylimidazole acetaldehyde; Methylimidazoleacetic acid; N-Carbamyl-L-glutamate; Isoglutamine; Formylisoglutamine; Dihydrourocanate; S-(Hercyn-2-yl)-L-cysteine S-oxide; gamma-L-Glutamyl-S-(hercyn-2-yl)-L-cysteine S-oxide

This pathway is Histidine metabolism - Microbacterium plantarum.
KEGG pathway mpln00340
Class: Metabolism > Amino acid metabolism

## Modules complete in this genome
- Histidine biosynthesis, PRPP => histidine (M00026)

## Related pathways
- Pentose phosphate pathway; Purine metabolism; Alanine, aspartate and glutamate metabolism
